One subsystem of EMBL GEMs Actinomyces liubingyangii VUL4 1, a genome-scale metabolic model of Actinomyces liubingyangii VUL4 1: 7 reactions and 2 genes.
The model file names no subsystems; reactions are grouped by the subsystem or pathway that their identifiers have in BiGG, VMH, KEGG or MetaCyc, so a group may be only a fragment of its pathway.

1. 4 hydroxyphenylacetate 3 monooxygenase FADH2, EC 1.14.14.9
   FADH2 + O2 + 4-Hydroxyphenylacetate → FAD + H2O + 3-4-Dihydroxyphenylacetate  (cytosol)

2. 3 4 dihydroxyphenylacetate 2 3 dioxygenase, EC 1.13.11.15
   O2 + 3-4-Dihydroxyphenylacetate → H+ + 2-Hydroxy-5-carboxymethylmuconate-Semialdehyde  (cytosol)

3. 4 carboxy 2 hydroxymuconate 6 semialdehyde dehydrogenase, EC 1.2.1.60
   H2O + NAD+ + 2-Hydroxy-5-carboxymethylmuconate-Semialdehyde → 2 H+ + NADH + 5-Carboxymethyl-2-hydroxymuconate  (cytosol)

4. 5 carboxymethyl 2 hydroxymuconate delta isomerase, EC 5.3.3.10
   5-Carboxymethyl-2-hydroxymuconate → 5-Carboxy-2-oxohept-3-enedioate  (cytosol)

5. 5 carboxy 2 oxohept 3 enedioate decarboxylation
   H+ + 5-Carboxy-2-oxohept-3-enedioate → CO2 + 2-Hydroxyhepta-2-4-dienedioate  (cytosol)
   Genes: WP_073708787.1

6. 2hh24dd hydratase
   H2O + 2-Hydroxyhepta-2-4-dienedioate → 4-Hydroxy-2-ketopimelate  (cytosol)

7. 4h2kpi Lyase, EC 4.1.2.52
   4-Hydroxy-2-ketopimelate → Pyruvate + Succinic semialdehyde  (cytosol)
   Genes: WP_073708924.1

Subsystem: 4 hydroxyphenylacetate catabolism